ecModel_batch_improved (Yeast-Species-GEMs, ec_Lachancea_fermentati_GEM): Glycolysis
Organism: Lachancea fermentati
131 reactions and 50 genes.

1. 3-methyl-2-oxobutanoate decarboxylase (r_0062), EC 4.1.1.-, 4.1.1.1, 4.1.1.43, 4.1.1.74
   3-methyl-2-oxobutanoate + H+ -> CO2 + isobutyraldehyde  (cytoplasm)
   Genes: A0A1G4MB06_LACFM or A0A1G4MFR8_LACFM or A0A1G4MFR8_LACFM

2. aldehyde dehydrogenase (isobutyl alcohol, NADP) (r_0184), EC 1.1.1.2
   H+ + isobutyraldehyde + NADPH -> isobutanol + NADP(+)  (cytoplasm)
   Genes: A0A1G4MB31_LACFM or A0A1G4MCX3_LACFM or A0A1G4M7E2_LACFM

3. aldehyde dehydrogenase (acetaldehyde, NADP) (r_0173), EC 1.2.1.4
   acetaldehyde + H2O + NADP(+) -> acetate + 2 H+ + NADPH  (cytoplasm)
   Genes: A0A1G4MIB6_LACFM or A0A1G4MIB6_LACFM or A0A1G4M7Q9_LACFM or A0A1G4MC91_LACFM

4. acetyl-CoA synthetase (arm) (arm_r_0112)
   acetate + ATP + CoA -> pmet_r_0112  (cytoplasm)
   Genes: A0A1G4MJU6_LACFM or A0A1G4MCL2_LACFM

5. acetyl-CoA synthetase (No1) (r_0112No1)
   pmet_r_0112 + 4.1708e-06 prot_A0A1G4MJU6 -> acetyl-CoA + AMP + diphosphate  (cytoplasm)
   Genes: A0A1G4MJU6_LACFM

6. acetyl-CoA synthetase (No2) (r_0112No2)
   pmet_r_0112 + 4.1708e-06 prot_A0A1G4MCL2 -> acetyl-CoA + AMP + diphosphate  (cytoplasm)
   Genes: A0A1G4MCL2_LACFM

7. aldehyde dehydrogenase (indole-3-acetaldehyde, NADP) (r_0177), EC 1.2.1.4
   H2O + indol-3-ylacetaldehyde + NADP(+) -> 2 H+ + indole-3-acetate + NADPH  (cytoplasm)
   Genes: A0A1G4MIB6_LACFM or A0A1G4MIB6_LACFM or A0A1G4M7Q9_LACFM or A0A1G4MC91_LACFM

8. aldehyde dehydrogenase (isobutyl alcohol, NAD) (arm) (arm_r_0182)
   H+ + isobutyraldehyde + NADH -> pmet_r_0182  (cytoplasm)
   Genes: A0A1G4M7H2_LACFM or A0A1G4MF63_LACFM or A0A1G4MBD6_LACFM or A0A1G4MBD6_LACFM or A0A1G4MBM3_LACFM

9. aldehyde dehydrogenase (isobutyl alcohol, NAD) (No1) (r_0182No1)
   8.0515e-06 prot_A0A1G4M7H2 + pmet_r_0182 -> isobutanol + NAD  (cytoplasm)
   Genes: A0A1G4M7H2_LACFM

10. aldehyde dehydrogenase (isobutyl alcohol, NAD) (No2) (r_0182No2)
   8.0515e-06 prot_A0A1G4MF63 + pmet_r_0182 -> isobutanol + NAD  (cytoplasm)
   Genes: A0A1G4MF63_LACFM

11. aldehyde dehydrogenase (isobutyl alcohol, NAD) (No3) (r_0182No3)
   8.0515e-06 prot_A0A1G4MBD6 + pmet_r_0182 -> isobutanol + NAD  (cytoplasm)
   Genes: A0A1G4MBD6_LACFM

12. aldehyde dehydrogenase (isobutyl alcohol, NAD) (No4) (r_0182No4)
   8.0515e-06 prot_A0A1G4MBM3 + pmet_r_0182 -> isobutanol + NAD  (cytoplasm)
   Genes: A0A1G4MBD6_LACFM

13. 3-methyl-2-oxopentanoate decarboxylase (r_0064), EC 4.1.1.-, 4.1.1.1, 4.1.1.43, 4.1.1.74
   (S)-3-methyl-2-oxopentanoate + H+ -> 2-methylbutanal + CO2  (cytoplasm)
   Genes: A0A1G4MB06_LACFM or A0A1G4MFR8_LACFM or A0A1G4MFR8_LACFM

14. aldehyde dehydrogenase (2-methylbutanol, NADP) (r_0168), EC 1.1.1.-, 1.1.1.2
   2-methylbutanal + H+ + NADPH -> 2-methylbutanol + NADP(+)  (cytoplasm)
   Genes: A0A1G4MB31_LACFM or A0A1G4MCX3_LACFM or A0A1G4MEW5_LACFM or A0A1G4M7E2_LACFM

15. aldehyde dehydrogenase (2-methylbutanol, NAD) (arm) (arm_r_0166)
   2-methylbutanal + H+ + NADH -> pmet_r_0166  (cytoplasm)
   Genes: A0A1G4M7H2_LACFM or A0A1G4MF63_LACFM or A0A1G4MBD6_LACFM or A0A1G4MBD6_LACFM or A0A1G4MBM3_LACFM

16. aldehyde dehydrogenase (2-methylbutanol, NAD) (No1) (r_0166No1)
   pmet_r_0166 + 8.0515e-06 prot_A0A1G4M7H2 -> 2-methylbutanol + NAD  (cytoplasm)
   Genes: A0A1G4M7H2_LACFM

17. aldehyde dehydrogenase (2-methylbutanol, NAD) (No2) (r_0166No2)
   pmet_r_0166 + 8.0515e-06 prot_A0A1G4MF63 -> 2-methylbutanol + NAD  (cytoplasm)
   Genes: A0A1G4MF63_LACFM

18. aldehyde dehydrogenase (2-methylbutanol, NAD) (No3) (r_0166No3)
   pmet_r_0166 + 8.0515e-06 prot_A0A1G4MBD6 -> 2-methylbutanol + NAD  (cytoplasm)
   Genes: A0A1G4MBD6_LACFM

19. aldehyde dehydrogenase (2-methylbutanol, NAD) (No4) (r_0166No4)
   pmet_r_0166 + 8.0515e-06 prot_A0A1G4MBM3 -> 2-methylbutanol + NAD  (cytoplasm)
   Genes: A0A1G4MBD6_LACFM

20. 4-methyl-2-oxopentanoate decarboxylase (r_0072), EC 4.1.1.-
   4-methyl-2-oxopentanoate + H+ -> 3-methylbutanal + CO2  (cytoplasm)
   Genes: A0A1G4MB06_LACFM or A0A1G4MFR8_LACFM or A0A1G4MFR8_LACFM

21. aldehyde dehydrogenase (isoamyl alcohol, NADP) (r_0181), EC 1.1.1.2
   3-methylbutanal + H+ + NADPH -> isoamylol + NADP(+)  (cytoplasm)
   Genes: A0A1G4MB31_LACFM or A0A1G4MCX3_LACFM or A0A1G4M7E2_LACFM

22. aldehyde dehydrogenase (isoamyl alcohol, NAD) (arm) (arm_r_0179)
   3-methylbutanal + H+ + NADH -> pmet_r_0179  (cytoplasm)
   Genes: A0A1G4M7H2_LACFM or A0A1G4MF63_LACFM or A0A1G4MBD6_LACFM or A0A1G4MBD6_LACFM or A0A1G4MBM3_LACFM

23. aldehyde dehydrogenase (isoamyl alcohol, NAD) (No1) (r_0179No1)
   8.0515e-06 prot_A0A1G4M7H2 + pmet_r_0179 -> isoamylol + NAD  (cytoplasm)
   Genes: A0A1G4M7H2_LACFM

24. aldehyde dehydrogenase (isoamyl alcohol, NAD) (No2) (r_0179No2)
   8.0515e-06 prot_A0A1G4MF63 + pmet_r_0179 -> isoamylol + NAD  (cytoplasm)
   Genes: A0A1G4MF63_LACFM

25. aldehyde dehydrogenase (isoamyl alcohol, NAD) (No3) (r_0179No3)
   8.0515e-06 prot_A0A1G4MBD6 + pmet_r_0179 -> isoamylol + NAD  (cytoplasm)
   Genes: A0A1G4MBD6_LACFM

26. aldehyde dehydrogenase (isoamyl alcohol, NAD) (No4) (r_0179No4)
   8.0515e-06 prot_A0A1G4MBM3 + pmet_r_0179 -> isoamylol + NAD  (cytoplasm)
   Genes: A0A1G4MBD6_LACFM

27. mitochondrial alcohol dehydrogenase (r_0165), EC 1.1.1.1
   acetaldehyde + H+ + NADH -> ethanol + NAD  (mitochondrion)
   Genes: A0A1G4MI05_LACFM or A0A1G4MF63_LACFM or A0A1G4MBD6_LACFM or A0A1G4MBD6_LACFM or A0A1G4MBM3_LACFM

28. aldehyde dehydrogenase (2-methylbutanol, NAD) (r_0167), EC 1.1.1.1
   2-methylbutanal + H+ + NADH -> 2-methylbutanol + NAD  (mitochondrion)
   Genes: A0A1G4MI05_LACFM or A0A1G4MF63_LACFM or A0A1G4MBD6_LACFM or A0A1G4MBD6_LACFM or A0A1G4MBM3_LACFM

29. aldehyde dehydrogenase (2-phenylethanol, NAD) (r_0170), EC 1.1.1.1
   H+ + NADH + phenylacetaldehyde -> 2-phenylethanol + NAD  (mitochondrion)
   Genes: A0A1G4MI05_LACFM or A0A1G4MF63_LACFM or A0A1G4MBD6_LACFM or A0A1G4MBD6_LACFM or A0A1G4MBM3_LACFM

30. aldehyde dehydrogenase (2-phenylethanol, NADP) (r_0171), EC 1.1.1.2
   H+ + NADPH + phenylacetaldehyde -> 2-phenylethanol + NADP(+)  (cytoplasm)
   Genes: A0A1G4MB31_LACFM or A0A1G4MCX3_LACFM or A0A1G4M7E2_LACFM

31. aldehyde dehydrogenase (3-aminopropanal, NAD) (r_0172), EC 1.2.1.3
   3-aminopropanal + H2O + NAD -> beta-alanine + 2 H+ + NADH  (cytoplasm)
   Genes: A0A1G4MDK2_LACFM or A0A1G4M9Y4_LACFM or A0A1G4MDP3_LACFM

32. aldehyde dehydrogenase (acetylaldehyde, NAD) (r_0174), EC 1.2.1.5
   acetaldehyde + H2O + NAD -> acetate + 2 H+ + NADH  (mitochondrion)
   Genes: A0A1G4MIB6_LACFM or A0A1G4MIB6_LACFM or A0A1G4M7Q9_LACFM or A0A1G4MC91_LACFM

33. acetyl-CoA synthetase (arm) (arm_r_0113)
   acetate + ATP + CoA -> pmet_r_0113  (mitochondrion)
   Genes: A0A1G4MJU6_LACFM or A0A1G4MCL2_LACFM

34. acetyl-CoA synthetase (No1) (r_0113No1)
   4.1708e-06 prot_A0A1G4MJU6 [cytoplasm] + pmet_r_0113 [mitochondrion] -> acetyl-CoA [mitochondrion] + AMP [mitochondrion] + diphosphate [mitochondrion]
   Genes: A0A1G4MJU6_LACFM

35. acetyl-CoA synthetase (No2) (r_0113No2)
   4.1708e-06 prot_A0A1G4MCL2 [cytoplasm] + pmet_r_0113 [mitochondrion] -> acetyl-CoA [mitochondrion] + AMP [mitochondrion] + diphosphate [mitochondrion]
   Genes: A0A1G4MCL2_LACFM

36. aldehyde dehydrogenase (acetylaldehyde, NADP) (r_0175), EC 1.2.1.5
   acetaldehyde + H2O + NADP(+) -> acetate + 2 H+ + NADPH  (mitochondrion)
   Genes: A0A1G4MIB6_LACFM or A0A1G4MIB6_LACFM or A0A1G4M7Q9_LACFM or A0A1G4MC91_LACFM

37. aldehyde dehydrogenase (indole-3-acetaldehyde, NAD) (r_0176), EC 1.2.1.5
   H2O + indol-3-ylacetaldehyde + NAD -> 2 H+ + indole-3-acetate + NADH  (mitochondrion)
   Genes: A0A1G4MIB6_LACFM or A0A1G4MIB6_LACFM or A0A1G4M7Q9_LACFM or A0A1G4MC91_LACFM

38. aldehyde dehydrogenase (indole-3-acetaldehyde, NADP) (r_0178), EC 1.2.1.5
   H2O + indol-3-ylacetaldehyde + NADP(+) -> 2 H+ + indole-3-acetate + NADPH  (mitochondrion)
   Genes: A0A1G4MIB6_LACFM or A0A1G4MIB6_LACFM or A0A1G4M7Q9_LACFM or A0A1G4MC91_LACFM

39. aldehyde dehydrogenase (isoamyl alcohol, NAD) (r_0180), EC 1.1.1.1
   3-methylbutanal + H+ + NADH -> isoamylol + NAD  (mitochondrion)
   Genes: A0A1G4MI05_LACFM or A0A1G4MF63_LACFM or A0A1G4MBD6_LACFM or A0A1G4MBD6_LACFM or A0A1G4MBM3_LACFM

40. aldehyde dehydrogenase (isobutyl alcohol, NAD) (r_0183), EC 1.1.1.1
   H+ + isobutyraldehyde + NADH -> isobutanol + NAD  (mitochondrion)
   Genes: A0A1G4MI05_LACFM or A0A1G4MF63_LACFM or A0A1G4MBD6_LACFM or A0A1G4MBD6_LACFM or A0A1G4MBM3_LACFM

41. aldehyde dehydrogenase (phenylacetaldehyde, NAD) (r_0185), EC 1.2.1.3
   H2O + NAD + phenylacetaldehyde -> 2 H+ + NADH + phenylacetic acid  (cytoplasm)
   Genes: A0A1G4MDK2_LACFM or A0A1G4MDP3_LACFM

42. aldehyde dehydrogenase (tryptophol, NAD) (r_0187), EC 1.1.1.1
   H+ + indol-3-ylacetaldehyde + NADH -> NAD + tryptophol  (mitochondrion)
   Genes: A0A1G4MI05_LACFM or A0A1G4MF63_LACFM or A0A1G4MBD6_LACFM or A0A1G4MBD6_LACFM or A0A1G4MBM3_LACFM

43. Aminobutyraldehyde dehydrogenase (r_0201), EC 1.2.1.5
   4-aminobutanal + H2O + NAD -> gamma-aminobutyrate + 2 H+ + NADH  (mitochondrion)
   Genes: A0A1G4MIB6_LACFM or A0A1G4MIB6_LACFM or A0A1G4M7Q9_LACFM or A0A1G4MC91_LACFM

44. indole-3-pyruvate decarboxylase (r_0567), EC 4.1.1.-, 4.1.1.1, 4.1.1.43, 4.1.1.74
   H+ + indole-3-pyruvate -> CO2 + indol-3-ylacetaldehyde  (cytoplasm)
   Genes: A0A1G4MB06_LACFM or A0A1G4MFR8_LACFM or A0A1G4MFR8_LACFM

45. aldehyde dehydrogenase (tryptophol, NAD) (arm) (arm_r_0186)
   H+ + indol-3-ylacetaldehyde + NADH -> pmet_r_0186  (cytoplasm)
   Genes: A0A1G4M7H2_LACFM or A0A1G4MF63_LACFM or A0A1G4MBD6_LACFM or A0A1G4MBD6_LACFM or A0A1G4MBM3_LACFM

46. aldehyde dehydrogenase (tryptophol, NAD) (No1) (r_0186No1)
   8.0515e-06 prot_A0A1G4M7H2 + pmet_r_0186 -> NAD + tryptophol  (cytoplasm)
   Genes: A0A1G4M7H2_LACFM

47. aldehyde dehydrogenase (tryptophol, NAD) (No2) (r_0186No2)
   8.0515e-06 prot_A0A1G4MF63 + pmet_r_0186 -> NAD + tryptophol  (cytoplasm)
   Genes: A0A1G4MF63_LACFM

48. aldehyde dehydrogenase (tryptophol, NAD) (No3) (r_0186No3)
   8.0515e-06 prot_A0A1G4MBD6 + pmet_r_0186 -> NAD + tryptophol  (cytoplasm)
   Genes: A0A1G4MBD6_LACFM

49. aldehyde dehydrogenase (tryptophol, NAD) (No4) (r_0186No4)
   8.0515e-06 prot_A0A1G4MBM3 + pmet_r_0186 -> NAD + tryptophol  (cytoplasm)
   Genes: A0A1G4MBD6_LACFM

50. phosphoenolpyruvate carboxykinase (r_0884), EC 4.1.1.49
   ATP + oxaloacetate -> ADP + CO2 + phosphoenolpyruvate  (cytoplasm)
   Genes: A0A1G4ME49_LACFM

51. enolase (reversible) (r_0366_REV), EC 4.2.1.11
   H2O + phosphoenolpyruvate -> 2-phospho-D-glyceric acid  (cytoplasm)
   Genes: A0A1G4MJD1_LACFM or A0A1G4MCE7_LACFM

52. enolase (r_0366), EC 4.2.1.11
   2-phospho-D-glyceric acid -> H2O + phosphoenolpyruvate  (cytoplasm)
   Genes: A0A1G4MJD1_LACFM or A0A1G4MCE7_LACFM

53. pyruvate kinase (No1) (r_0962No1)
   ADP + H+ + phosphoenolpyruvate + 1.1973e-06 prot_A0A1G4MCB7 -> ATP + pyruvate  (cytoplasm)
   Genes: A0A1G4MCB7_LACFM

54. pyruvate decarboxylase (r_0959), EC 4.1.1.-, 4.1.1.1, 4.1.1.43, 4.1.1.74
   H+ + pyruvate -> acetaldehyde + CO2  (cytoplasm)
   Genes: A0A1G4MB06_LACFM or A0A1G4MFR8_LACFM or A0A1G4MFR8_LACFM

55. acetaldehyde condensation (r_0095), EC 4.1.1.-, 4.1.1.1, 4.1.1.43, 4.1.1.74
   2 acetaldehyde -> (R)-acetoin  (cytoplasm)
   Genes: A0A1G4MB06_LACFM or A0A1G4MFR8_LACFM or A0A1G4MFR8_LACFM

56. pyruvate decarboxylase (acetoin-forming) (r_0960), EC 4.1.1.-, 4.1.1.1, 4.1.1.43, 4.1.1.74
   acetaldehyde + H+ + pyruvate -> (R)-acetoin + CO2  (cytoplasm)
   Genes: A0A1G4MB06_LACFM or A0A1G4MFR8_LACFM or A0A1G4MFR8_LACFM

57. alcohol dehydrogenase, (acetaldehyde to ethanol) (r_2115), EC 1.1.1.1
   acetaldehyde + H+ + NADH -> ethanol + NAD  (cytoplasm)
   Genes: A0A1G4MF63_LACFM or A0A1G4MBD6_LACFM or A0A1G4MBD6_LACFM or A0A1G4MBM3_LACFM

58. alcohol dehydrogenase (ethanol to acetaldehyde) (r_0163), EC 1.1.1.1
   ethanol + NAD -> acetaldehyde + H+ + NADH  (cytoplasm)
   Genes: A0A1G4MF63_LACFM or A0A1G4MBD6_LACFM or A0A1G4MBD6_LACFM or A0A1G4MBM3_LACFM

59. acetaldehyde dehydrogenase (r_2116), EC 1.2.1.3
   acetaldehyde + H2O + NAD -> acetate + H+ + NADH  (cytoplasm)
   Genes: A0A1G4MIB6_LACFM or A0A1G4MDK2_LACFM or A0A1G4MIB6_LACFM or A0A1G4M7Q9_LACFM or A0A1G4M9Y4_LACFM or A0A1G4MDP3_LACFM or A0A1G4MC91_LACFM

60. phosphoglycerate mutase (reversible) (arm) (arm_r_0893_REV)
   2-phospho-D-glyceric acid -> pmet_r_0893_REV  (cytoplasm)
   Genes: A0A1G4MDH0_LACFM or A0A1G4M6U4_LACFM

61. phosphoglycerate mutase (reversible) (No1) (r_0893_REVNo1)
   5.2411e-07 prot_A0A1G4MDH0 + pmet_r_0893_REV -> 3-phosphonato-D-glycerate(3-)  (cytoplasm)
   Genes: A0A1G4MDH0_LACFM

62. phosphoglycerate mutase (arm) (arm_r_0893)
   3-phosphonato-D-glycerate(3-) -> pmet_r_0893  (cytoplasm)
   Genes: A0A1G4MDH0_LACFM or A0A1G4M6U4_LACFM

63. phosphoglycerate mutase (No1) (r_0893No1)
   pmet_r_0893 + 5.2411e-07 prot_A0A1G4MDH0 -> 2-phospho-D-glyceric acid  (cytoplasm)
   Genes: A0A1G4MDH0_LACFM

64. phosphoglycerate mutase (No2) (r_0893No2)
   5.2411e-07 prot_A0A1G4M6U4 + pmet_r_0893 -> 2-phospho-D-glyceric acid  (cytoplasm)
   Genes: A0A1G4M6U4_LACFM

65. phosphoglycerate kinase (reversible) (No1) (r_0892_REVNo1)
   3-phosphonato-D-glycerate(3-) + ATP + 7.8468e-07 prot_A0A1G4MFW4 -> 1,3-bisphospho-D-glycerate + ADP  (cytoplasm)
   Genes: A0A1G4MFW4_LACFM

66. diphosphoglyceromutase (No1) (r_0356No1)
   1,3-bisphospho-D-glycerate + 5.2411e-07 prot_A0A1G4M6U4 -> 2,3-bisphospho-D-glyceric acid + H+  (cytoplasm)
   Genes: A0A1G4M6U4_LACFM

67. diphosphoglyceromutase (reversible) (No1) (r_0356_REVNo1)
   2,3-bisphospho-D-glyceric acid + H+ + 5.2411e-07 prot_A0A1G4M6U4 -> 1,3-bisphospho-D-glycerate  (cytoplasm)
   Genes: A0A1G4M6U4_LACFM

68. phosphoglycerate kinase (No1) (r_0892No1)
   1,3-bisphospho-D-glycerate + ADP + 2.8842e-07 prot_A0A1G4MFW4 -> 3-phosphonato-D-glycerate(3-) + ATP  (cytoplasm)
   Genes: A0A1G4MFW4_LACFM

69. glyceraldehyde-3-phosphate dehydrogenase (reversible) (No1) (r_0486_REVNo1)
   1,3-bisphospho-D-glycerate + H+ + NADH + 3.7742e-06 prot_A0A1G4MA13 -> glyceraldehyde 3-phosphate + NAD + phosphate  (cytoplasm)
   Genes: A0A1G4MA13_LACFM

70. glyceraldehyde-3-phosphate dehydrogenase (No1) (r_0486No1)
   glyceraldehyde 3-phosphate + NAD + phosphate + 9.5785e-06 prot_A0A1G4MA13 -> 1,3-bisphospho-D-glycerate + H+ + NADH  (cytoplasm)
   Genes: A0A1G4MA13_LACFM

71. fructose-bisphosphate aldolase (reversible) (No1) (r_0450_REVNo1)
   dihydroxyacetone phosphate + glyceraldehyde 3-phosphate + 0.13889 prot_A0A1G4MFG0 -> D-fructose 1,6-bisphosphate  (cytoplasm)
   Genes: A0A1G4MFG0_LACFM

72. fructose-bisphosphatase (r_0449), EC 3.1.3.11
   D-fructose 1,6-bisphosphate + H2O -> D-fructose 6-phosphate + phosphate  (cytoplasm)
   Genes: A0A1G4MD88_LACFM

73. phosphofructokinase (arm) (arm_r_0886)
   ATP + D-fructose 6-phosphate -> pmet_r_0886  (cytoplasm)
   Genes: A0A1G4M956_LACFM or A0A1G4MJ32_LACFM

74. phosphofructokinase (No1) (r_0886No1)
   pmet_r_0886 + 7.7809e-07 prot_A0A1G4M956 -> ADP + D-fructose 1,6-bisphosphate + H+  (cytoplasm)
   Genes: A0A1G4M956_LACFM

75. fructose-bisphosphate aldolase (No1) (r_0450No1)
   D-fructose 1,6-bisphosphate + 4.3066e-06 prot_A0A1G4MFG0 -> dihydroxyacetone phosphate + glyceraldehyde 3-phosphate  (cytoplasm)
   Genes: A0A1G4MFG0_LACFM

76. triose-phosphate isomerase (No1) (r_1054No1)
   dihydroxyacetone phosphate + 5.5556e-07 prot_A0A1G4MCS9 -> glyceraldehyde 3-phosphate  (cytoplasm)
   Genes: A0A1G4MCS9_LACFM

77. triose-phosphate isomerase (reversible) (No1) (r_1054_REVNo1)
   glyceraldehyde 3-phosphate + 1.6633e-08 prot_A0A1G4MCS9 -> dihydroxyacetone phosphate  (cytoplasm)
   Genes: A0A1G4MCS9_LACFM

78. D-fructose 1-phosphate D-glyceraldehyde-3-phosphate-lyase (reversible) (No1) (r_0322_REVNo1)
   D-glyceraldehyde + dihydroxyacetone phosphate + 0.13889 prot_A0A1G4MFG0 -> D-fructose 1-phosphate  (cytoplasm)
   Genes: A0A1G4MFG0_LACFM

79. D-fructose 1-phosphate D-glyceraldehyde-3-phosphate-lyase (No1) (r_0322No1)
   D-fructose 1-phosphate + 4.5687e-05 prot_A0A1G4MFG0 -> D-glyceraldehyde + dihydroxyacetone phosphate  (cytoplasm)
   Genes: A0A1G4MFG0_LACFM

80. sedoheptulose 1,7-bisphosphate D-glyceraldehyde-3-phosphate-lyase (reversible) (No1) (r_0990_REVNo1)
   D-erythrose 4-phosphate + dihydroxyacetone phosphate + 0.13889 prot_A0A1G4MFG0 -> sedoheptulose 1,7-bisphosphate  (cytoplasm)
   Genes: A0A1G4MFG0_LACFM

81. sedoheptulose bisphosphatase (r_2126), EC 3.1.3.37
   sedoheptulose 1,7-bisphosphate -> phosphate + sedoheptulose 7-phosphate  (cytoplasm)
   Genes: A0A1G4MHC8_LACFM

82. phosphofructokinase (s7p) (arm) (arm_r_0887)
   ATP + sedoheptulose 7-phosphate -> pmet_r_0887  (cytoplasm)
   Genes: A0A1G4M956_LACFM or A0A1G4MJ32_LACFM

83. phosphofructokinase (s7p) (No1) (r_0887No1)
   7.7809e-07 prot_A0A1G4M956 + pmet_r_0887 -> ADP + H+ + sedoheptulose 1,7-bisphosphate  (cytoplasm)
   Genes: A0A1G4M956_LACFM

84. sedoheptulose 1,7-bisphosphate D-glyceraldehyde-3-phosphate-lyase (No1) (r_0990No1)
   sedoheptulose 1,7-bisphosphate + 0.092593 prot_A0A1G4MFG0 -> D-erythrose 4-phosphate + dihydroxyacetone phosphate  (cytoplasm)
   Genes: A0A1G4MFG0_LACFM

85. phosphofructokinase (s7p) (No2) (r_0887No2)
   7.7809e-07 prot_A0A1G4MJ32 + pmet_r_0887 -> ADP + H+ + sedoheptulose 1,7-bisphosphate  (cytoplasm)
   Genes: A0A1G4MJ32_LACFM

86. phosphofructokinase (No2) (r_0886No2)
   pmet_r_0886 + 7.7809e-07 prot_A0A1G4MJ32 -> ADP + D-fructose 1,6-bisphosphate + H+  (cytoplasm)
   Genes: A0A1G4MJ32_LACFM

87. glucose-6-phosphate isomerase (reversible) (No1) (r_0467_REVNo1)
   D-fructose 6-phosphate + 4.2735e-07 prot_A0A1G4MIB5 -> D-glucose 6-phosphate  (cytoplasm)
   Genes: A0A1G4MIB5_LACFM

88. glucose-6-phosphate isomerase (No1) (r_0467No1)
   D-glucose 6-phosphate + 2.7778e-07 prot_A0A1G4MIB5 -> D-fructose 6-phosphate  (cytoplasm)
   Genes: A0A1G4MIB5_LACFM

89. phosphoglucomutase (No1) (r_0888No1)
   D-glucose 6-phosphate + 2.13101e-05 prot_A0A1G4ML24 -> D-glucose 1-phosphate  (cytoplasm)
   Genes: A0A1G4ML24_LACFM

90. phosphoglucomutase (reversible) (No1) (r_0888_REVNo1)
   D-glucose 1-phosphate + 1.7361 prot_A0A1G4ML24 -> D-glucose 6-phosphate  (cytoplasm)
   Genes: A0A1G4ML24_LACFM

91. phosphoglycerate mutase (reversible) (No2) (r_0893_REVNo2)
   5.2411e-07 prot_A0A1G4M6U4 + pmet_r_0893_REV -> 3-phosphonato-D-glycerate(3-)  (cytoplasm)
   Genes: A0A1G4M6U4_LACFM

92. acetyl-CoA synthetase nuclear (arm) (arm_r_0114)
   acetate + ATP + CoA -> pmet_r_0114  (nucleus)
   Genes: A0A1G4MJU6_LACFM or A0A1G4MCL2_LACFM

93. acetyl-CoA synthetase nuclear (No1) (r_0114No1)
   4.1708e-06 prot_A0A1G4MJU6 [cytoplasm] + pmet_r_0114 [nucleus] -> acetyl-CoA [nucleus] + AMP [nucleus] + diphosphate [nucleus]
   Genes: A0A1G4MJU6_LACFM

94. acetyl-CoA synthetase nuclear (No2) (r_0114No2)
   4.1708e-06 prot_A0A1G4MCL2 [cytoplasm] + pmet_r_0114 [nucleus] -> acetyl-CoA [nucleus] + AMP [nucleus] + diphosphate [nucleus]
   Genes: A0A1G4MCL2_LACFM

95. aldehyde dehydrogenase (2-phenylethanol, NAD) (arm) (arm_r_0169)
   H+ + NADH + phenylacetaldehyde -> pmet_r_0169  (cytoplasm)
   Genes: A0A1G4M7H2_LACFM or A0A1G4MF63_LACFM or A0A1G4MBD6_LACFM or A0A1G4MBD6_LACFM or A0A1G4MBM3_LACFM

96. aldehyde dehydrogenase (2-phenylethanol, NAD) (No1) (r_0169No1)
   8.0515e-06 prot_A0A1G4M7H2 + pmet_r_0169 -> 2-phenylethanol + NAD  (cytoplasm)
   Genes: A0A1G4M7H2_LACFM

97. aldehyde dehydrogenase (2-phenylethanol, NAD) (No2) (r_0169No2)
   8.0515e-06 prot_A0A1G4MF63 + pmet_r_0169 -> 2-phenylethanol + NAD  (cytoplasm)
   Genes: A0A1G4MF63_LACFM

98. aldehyde dehydrogenase (2-phenylethanol, NAD) (No3) (r_0169No3)
   8.0515e-06 prot_A0A1G4MBD6 + pmet_r_0169 -> 2-phenylethanol + NAD  (cytoplasm)
   Genes: A0A1G4MBD6_LACFM

99. aldehyde dehydrogenase (2-phenylethanol, NAD) (No4) (r_0169No4)
   8.0515e-06 prot_A0A1G4MBM3 + pmet_r_0169 -> 2-phenylethanol + NAD  (cytoplasm)
   Genes: A0A1G4MBD6_LACFM

100. formaldehyde dehydrogenase (No1) (r_0443No1)
   formaldehyde + glutathione + NAD + 3.1458e-06 prot_A0A1G4M7H2 -> H+ + NADH + S-formylglutathione  (cytoplasm)
   Genes: A0A1G4M7H2_LACFM

101. glycine cleavage system (No1) (r_0501No1)
   L-glycine [mitochondrion] + NAD [mitochondrion] + THF [mitochondrion] + 3.0899e-07 prot_A0A1G4M885 [cytoplasm] + 3.0899e-07 prot_A0A1G4M992 [cytoplasm] + 3.0899e-07 prot_A0A1G4MCK6 [cytoplasm] + 3.0899e-07 prot_A0A1G4MCM7 [cytoplasm] -> 5,10-methylenetetrahydrofolate [mitochondrion] + ammonium [mitochondrion] + CO2 [mitochondrion] + NADH [mitochondrion]
   Genes: A0A1G4MCK6_LACFM and A0A1G4MCM7_LACFM and A0A1G4M885_LACFM and A0A1G4M992_LACFM

102. hexokinase (D-fructose:ATP) (arm) (arm_r_0533)
   ATP + D-fructose -> pmet_r_0533  (cytoplasm)
   Genes: A0A1G4M6F6_LACFM or A0A1G4MGK5_LACFM

103. hexokinase (D-fructose:ATP) (No1) (r_0533No1)
   pmet_r_0533 + 4.9781e-06 prot_A0A1G4M6F6 -> ADP + D-fructose 6-phosphate + H+  (cytoplasm)
   Genes: A0A1G4M6F6_LACFM

104. hexokinase (D-fructose:ATP) (No2) (r_0533No2)
   pmet_r_0533 + 4.9781e-06 prot_A0A1G4MGK5 -> ADP + D-fructose 6-phosphate + H+  (cytoplasm)
   Genes: A0A1G4MGK5_LACFM

105. hexokinase (D-glucose:ATP) (arm) (arm_r_0534)
   ATP + D-glucose -> pmet_r_0534  (cytoplasm)
   Genes: A0A1G4M6F6_LACFM or A0A1G4MGT1_LACFM or A0A1G4MGK5_LACFM

106. hexokinase (D-glucose:ATP) (No1) (r_0534No1)
   4.9781e-06 prot_A0A1G4M6F6 + pmet_r_0534 -> ADP + D-glucose 6-phosphate + H+  (cytoplasm)
   Genes: A0A1G4M6F6_LACFM

107. hexokinase (D-glucose:ATP) (No2) (r_0534No2)
   pmet_r_0534 + 4.9781e-06 prot_A0A1G4MGT1 -> ADP + D-glucose 6-phosphate + H+  (cytoplasm)
   Genes: A0A1G4MGT1_LACFM

108. hexokinase (D-glucose:ATP) (No3) (r_0534No3)
   4.9781e-06 prot_A0A1G4MGK5 + pmet_r_0534 -> ADP + D-glucose 6-phosphate + H+  (cytoplasm)
   Genes: A0A1G4MGK5_LACFM

109. hexokinase (D-mannose:ATP) (arm) (arm_r_0535)
   ATP + D-mannose -> pmet_r_0535  (cytoplasm)
   Genes: A0A1G4M6F6_LACFM or A0A1G4MGK5_LACFM

110. hexokinase (D-mannose:ATP) (No1) (r_0535No1)
   4.9781e-06 prot_A0A1G4M6F6 + pmet_r_0535 -> ADP + D-mannose 6-phosphate + H+  (cytoplasm)
   Genes: A0A1G4M6F6_LACFM

111. hexokinase (D-mannose:ATP) (No2) (r_0535No2)
   4.9781e-06 prot_A0A1G4MGK5 + pmet_r_0535 -> ADP + D-mannose 6-phosphate + H+  (cytoplasm)
   Genes: A0A1G4MGK5_LACFM

112. pyruvate dehydrogenase (No1) (r_0961No1)
   CoA [mitochondrion] + NAD [mitochondrion] + pyruvate [mitochondrion] + 3.9739e-06 prot_A0A1G4M885 [cytoplasm] + 3.9739e-06 prot_A0A1G4M705 [cytoplasm] + 3.9739e-06 prot_A0A1G4M9M1 [cytoplasm] + 3.9739e-06 prot_A0A1G4ME52 [cytoplasm] + 3.9739e-06 prot_A0A1G4MKI1 [cytoplasm] -> acetyl-CoA [mitochondrion] + CO2 [mitochondrion] + NADH [mitochondrion]
   Genes: A0A1G4M9M1_LACFM and A0A1G4MKI1_LACFM and A0A1G4M885_LACFM and A0A1G4M705_LACFM and A0A1G4ME52_LACFM

113. tetrahydrofolate aminomethyltransferase (No1) (r_1030No1)
   5,10-methenyl-THF [mitochondrion] + H2O [mitochondrion] + 3.0899e-07 prot_A0A1G4M885 [cytoplasm] + 3.0899e-07 prot_A0A1G4M992 [cytoplasm] + 3.0899e-07 prot_A0A1G4MCK6 [cytoplasm] + 3.0899e-07 prot_A0A1G4MCM7 [cytoplasm] -> 5-formyltetrahydrofolic acid [mitochondrion] + H+ [mitochondrion]
   Genes: A0A1G4MCK6_LACFM and A0A1G4MCM7_LACFM and A0A1G4M885_LACFM and A0A1G4M992_LACFM

114. UDPglucose 4-epimerase (r_1070), EC 5.1.3.2, 5.1.3.3
   UDP-D-glucose -> UDP-D-galactose  (cytoplasm)
   Genes: A0A1G4ML49_LACFM

115. UDPglucose 4-epimerase (reversible) (r_1070_REV), EC 5.1.3.2, 5.1.3.3
   UDP-D-galactose -> UDP-D-glucose  (cytoplasm)
   Genes: A0A1G4ML49_LACFM

116. glycine-cleavage complex (lipoamide) (No1) (r_0504No1)
   H+ [mitochondrion] + L-glycine [mitochondrion] + lipoamide [mitochondrion] + 4.2801e-07 prot_A0A1G4M885 [cytoplasm] + 4.2801e-07 prot_A0A1G4M992 [cytoplasm] + 4.2801e-07 prot_A0A1G4MCK6 [cytoplasm] + 4.2801e-07 prot_A0A1G4MCM7 [cytoplasm] -> CO2 [mitochondrion] + S(8)-aminomethyldihydrolipoamide [mitochondrion]
   Genes: A0A1G4MCK6_LACFM and A0A1G4MCM7_LACFM and A0A1G4M885_LACFM and A0A1G4M992_LACFM

117. glycine-cleavage system (lipoamide) (No1) (r_0509No1)
   S(8)-aminomethyldihydrolipoamide [mitochondrion] + THF [mitochondrion] + 3.0899e-07 prot_A0A1G4M885 [cytoplasm] + 3.0899e-07 prot_A0A1G4M992 [cytoplasm] + 3.0899e-07 prot_A0A1G4MCK6 [cytoplasm] + 3.0899e-07 prot_A0A1G4MCM7 [cytoplasm] -> 5,10-methylenetetrahydrofolate [mitochondrion] + ammonium [mitochondrion] + dihydrolipoamide [mitochondrion]
   Genes: A0A1G4MCK6_LACFM and A0A1G4MCM7_LACFM and A0A1G4M885_LACFM and A0A1G4M992_LACFM

118. glycine-cleavage complex (lipoamide) (arm) (arm_r_0505)
   dihydrolipoamide + NAD -> pmet_r_0505  (mitochondrion)
   Genes: (A0A1G4MCK6_LACFM and A0A1G4MCM7_LACFM and A0A1G4M885_LACFM and A0A1G4M992_LACFM) or (A0A1G4MJZ1_LACFM and A0A1G4M885_LACFM and A0A1G4ME35_LACFM)

119. glycine-cleavage complex (lipoamide) (No1) (r_0505No1)
   3.0899e-07 prot_A0A1G4M885 [cytoplasm] + 3.0899e-07 prot_A0A1G4M992 [cytoplasm] + 3.0899e-07 prot_A0A1G4MCK6 [cytoplasm] + 3.0899e-07 prot_A0A1G4MCM7 [cytoplasm] + pmet_r_0505 [mitochondrion] -> H+ [mitochondrion] + lipoamide [mitochondrion] + NADH [mitochondrion]
   Genes: A0A1G4MCK6_LACFM and A0A1G4MCM7_LACFM and A0A1G4M885_LACFM and A0A1G4M992_LACFM

120. oxoglutarate dehydrogenase (lipoamide) (No1) (r_0832No1)
   2-oxoglutarate [mitochondrion] + H+ [mitochondrion] + lipoamide [mitochondrion] + 4.2801e-07 prot_A0A1G4M885 [cytoplasm] + 4.2801e-07 prot_A0A1G4ME35 [cytoplasm] + 4.2801e-07 prot_A0A1G4MJZ1 [cytoplasm] -> CO2 [mitochondrion] + S(8)-succinyldihydrolipoamide [mitochondrion]
   Genes: A0A1G4MJZ1_LACFM and A0A1G4M885_LACFM and A0A1G4ME35_LACFM

121. oxoglutarate dehydrogenase (dihydrolipoamide S-succinyltransferase) (No1) (r_0831No1)
   CoA [mitochondrion] + S(8)-succinyldihydrolipoamide [mitochondrion] + 3.0899e-07 prot_A0A1G4M885 [cytoplasm] + 3.0899e-07 prot_A0A1G4ME35 [cytoplasm] + 3.0899e-07 prot_A0A1G4MJZ1 [cytoplasm] -> dihydrolipoamide [mitochondrion] + succinyl-CoA [mitochondrion]
   Genes: A0A1G4MJZ1_LACFM and A0A1G4M885_LACFM and A0A1G4ME35_LACFM

122. glycine-cleavage complex (lipoamide) (No2) (r_0505No2)
   3.0899e-07 prot_A0A1G4M885 [cytoplasm] + pmet_r_0505 [mitochondrion] + 3.0899e-07 prot_A0A1G4ME35 [cytoplasm] + 3.0899e-07 prot_A0A1G4MJZ1 [cytoplasm] -> H+ [mitochondrion] + lipoamide [mitochondrion] + NADH [mitochondrion]
   Genes: A0A1G4MJZ1_LACFM and A0A1G4M885_LACFM and A0A1G4ME35_LACFM

123. glycine-cleavage complex (lipoylprotein) (No1) (r_0506No1)
   H+ [mitochondrion] + L-glycine [mitochondrion] + lipoylprotein [mitochondrion] + 3.0899e-07 prot_A0A1G4M885 [cytoplasm] + 3.0899e-07 prot_A0A1G4M992 [cytoplasm] + 3.0899e-07 prot_A0A1G4MCK6 [cytoplasm] + 3.0899e-07 prot_A0A1G4MCM7 [cytoplasm] -> CO2 [mitochondrion] + S(8)-aminomethyldihydrolipoylprotein [mitochondrion]
   Genes: A0A1G4MCK6_LACFM and A0A1G4MCM7_LACFM and A0A1G4M885_LACFM and A0A1G4M992_LACFM

124. glycine-cleavage complex (lipoylprotein) (No1) (r_0507No1)
   S(8)-aminomethyldihydrolipoylprotein [mitochondrion] + THF [mitochondrion] + 3.0899e-07 prot_A0A1G4M885 [cytoplasm] + 3.0899e-07 prot_A0A1G4M992 [cytoplasm] + 3.0899e-07 prot_A0A1G4MCK6 [cytoplasm] + 3.0899e-07 prot_A0A1G4MCM7 [cytoplasm] -> 5,10-methylenetetrahydrofolate [mitochondrion] + ammonium [mitochondrion] + dihydrolipoylprotein [mitochondrion]
   Genes: A0A1G4MCK6_LACFM and A0A1G4MCM7_LACFM and A0A1G4M885_LACFM and A0A1G4M992_LACFM

125. glycine-cleavage complex (lipoylprotein) (No1) (r_0508No1)
   dihydrolipoylprotein [mitochondrion] + NAD [mitochondrion] + 3.0899e-07 prot_A0A1G4M885 [cytoplasm] + 3.0899e-07 prot_A0A1G4M992 [cytoplasm] + 3.0899e-07 prot_A0A1G4MCK6 [cytoplasm] + 3.0899e-07 prot_A0A1G4MCM7 [cytoplasm] -> H+ [mitochondrion] + lipoylprotein [mitochondrion] + NADH [mitochondrion]
   Genes: A0A1G4MCK6_LACFM and A0A1G4MCM7_LACFM and A0A1G4M885_LACFM and A0A1G4M992_LACFM

126. phosphopentomutase (arm) (arm_r_0907)
   alpha-D-ribose 1-phosphate(2-) -> pmet_r_0907  (cytoplasm)
   Genes: A0A1G4ML24_LACFM or A0A1G4MHQ5_LACFM

127. phosphopentomutase (No1) (r_0907No1)
   1.7361 prot_A0A1G4ML24 + pmet_r_0907 -> ribose-5-phosphate  (cytoplasm)
   Genes: A0A1G4ML24_LACFM

128. phosphopentomutase (reversible) (arm) (arm_r_0907_REV)
   ribose-5-phosphate -> pmet_r_0907_REV  (cytoplasm)
   Genes: A0A1G4ML24_LACFM or A0A1G4MHQ5_LACFM

129. phosphopentomutase (reversible) (No1) (r_0907_REVNo1)
   1.7361 prot_A0A1G4ML24 + pmet_r_0907_REV -> alpha-D-ribose 1-phosphate(2-)  (cytoplasm)
   Genes: A0A1G4ML24_LACFM

130. phosphopentomutase (reversible) (No2) (r_0907_REVNo2)
   1.7361 prot_A0A1G4MHQ5 + pmet_r_0907_REV -> alpha-D-ribose 1-phosphate(2-)  (cytoplasm)
   Genes: A0A1G4MHQ5_LACFM

131. phosphopentomutase (No2) (r_0907No2)
   pmet_r_0907 + 1.7361 prot_A0A1G4MHQ5 -> ribose-5-phosphate  (cytoplasm)
   Genes: A0A1G4MHQ5_LACFM

Genes: A0A1G4MB06_LACFM, A0A1G4MFR8_LACFM, A0A1G4MF63_LACFM, A0A1G4MBD6_LACFM, A0A1G4MBM3_LACFM, A0A1G4MI05_LACFM, A0A1G4MB31_LACFM, A0A1G4MCX3_LACFM, A0A1G4MEW5_LACFM, A0A1G4M7E2_LACFM, A0A1G4MDK2_LACFM, A0A1G4M9Y4_LACFM, A0A1G4MDP3_LACFM, A0A1G4MIB6_LACFM, A0A1G4M7Q9_LACFM, A0A1G4MC91_LACFM, A0A1G4MJD1_LACFM, A0A1G4MCE7_LACFM, A0A1G4MD88_LACFM, A0A1G4ME49_LACFM, A0A1G4ML49_LACFM, A0A1G4MHC8_LACFM, A0A1G4MJU6_LACFM, A0A1G4MCL2_LACFM, A0A1G4M7H2_LACFM, A0A1G4MFG0_LACFM, A0A1G4M6U4_LACFM, A0A1G4MIB5_LACFM, A0A1G4MA13_LACFM, A0A1G4MCK6_LACFM, A0A1G4MCM7_LACFM, A0A1G4M885_LACFM, A0A1G4M992_LACFM, A0A1G4MJZ1_LACFM, A0A1G4ME35_LACFM, A0A1G4M6F6_LACFM, A0A1G4MGK5_LACFM, A0A1G4MGT1_LACFM, A0A1G4M956_LACFM, A0A1G4MJ32_LACFM, A0A1G4ML24_LACFM, A0A1G4MFW4_LACFM, A0A1G4MDH0_LACFM, A0A1G4MHQ5_LACFM, A0A1G4M9M1_LACFM, A0A1G4MKI1_LACFM, A0A1G4M705_LACFM, A0A1G4ME52_LACFM, A0A1G4MCB7_LACFM, A0A1G4MCS9_LACFM